dTMP de novo biosynthesis (mitochondrial)

Organism: Brassica oleracea var. capitata
Source: Boleracea_capitataCyc enzyme list, placed on PMN pathways by enzyme name (computationally predicted pathway/genome database)

Identifier: PWY66-385
Pathway class: Nucleoside and Nucleotide Biosynthesis
Evidence in the reference record: computational

Reactions in order:
1. a 7,8-dihydrofolate + NADPH + H+ => a tetrahydrofolate + NADP+ (EC 1.5.1.3; DIHYDROFOLATEREDUCT-RXN)
   enzyme: dihydrofolate reductase, encoded by Bol015042, Bol042649, Bol008053, Bol009545, Bol013678
   follows step 3
2. L-serine + a tetrahydrofolate <=> glycine + a 5,10-methylenetetrahydrofolate + H2O (EC 2.1.2.1; GLYOHMETRANS-RXN)
   enzyme: 5,10-methylenetetrahydrofolate:glycine hydroxymethyltransferase, encoded by Bol017903, Bol033425, Bol032744, Bol017487, Bol009704, Bol018587, Bol016141, Bol028878
3. a 5,10-methylenetetrahydrofolate + dUMP => dTMP + a 7,8-dihydrofolate (EC 2.1.1.45; THYMIDYLATESYN-RXN)
   enzyme: thymidylate synthase, encoded by Bol015042, Bol042649, Bol013678

Genes (13): Bol015042, Bol042649, Bol008053, Bol009545, Bol013678, Bol017903, Bol033425, Bol032744, Bol017487, Bol009704, Bol018587, Bol016141, Bol028878
